Valine, leucine and isoleucine biosynthesis - Perca fluviatilis (European perch)
KEGG pathway pflt00290
Organism: Perca fluviatilis (European perch) (Eukaryotes > Animals > Fishes > other Teleostei)
Derived from the reference map by orthology, which does not show that the pathway is active here.
Only part of this genome's gene assignments is listed here.
Class: Metabolism > Amino acid metabolism

Reactions
* L-Threonine => 2-Oxobutanoate. L-Threonine <=> 2-Oxobutanoate + Ammonia (R00996, EC 4.3.1.19). Catalysed by threonine dehydratase: 120547698.
